Galactose metabolism in Mariniradius saccharolyticus AK6
Subsystem of EMBL GEMs Mariniradius saccharolyticus AK6, a genome-scale metabolic model of Mariniradius saccharolyticus AK6. It holds 3 reactions and 1 gene.
The model file names no subsystems; reactions are grouped by the subsystem or pathway that their identifiers have in BiGG, VMH, KEGG or MetaCyc, so a group may be only a fragment of its pathway.

1. Galactose 1 phosphate uridylyltransferase, EC 2.7.7.64
   Alpha-D-Galactose 1-phosphate + H+ + UTP <=> Diphosphate + UDPgalactose  (cytosol)

2. Beta-glucuronidase (tryptophanyl)
   H2O + Tryptophanyl-beta-D-glucuronide => D-Glucuronate + H+ + L-Tryptophan  (cytosol)
   Genes: WP_051069615.1

3. Glucuronosyltransferase (tryptophanyl)
   L-Tryptophan + UDP-D-glucuronate <=> UDP + Tryptophanyl-beta-D-glucuronide  (cytosol)